Mismatch repair - Sagittula sp. MA-2
KEGG pathway sagz03430
Organism: Sagittula sp. MA-2 (Prokaryotes > Bacteria > Alphaproteobacteria > Sagittula)
Derived from the reference map by orthology, which does not show that the pathway is active here.
Class: Genetic Information Processing > Replication and repair

DNA mismatch repair (MMR) is a highly conserved biological pathway that plays a key role in maintaining genomic stability. MMR corrects DNA mismatches generated during DNA replication, thereby preventing mutations from becoming permanent in dividing cells. MMR also suppresses homologous recombination and was recently shown to play a role in DNA damage signaling. Defects in MMR are associated with genome-wide instability, predisposition to certain types of cancer including HNPCC, resistance to certain chemotherapeutic agents, and abnormalities in meiosis and sterility in mammalian systems. The Escherichia coli MMR pathway has been extensively studied and is well characterized. In E. coli, the mismatch-activated MutS-MutL-ATP complex licenses MutH to incise the nearest unmethylated GATC sequence. UvrD and an exonuclease generate a gap. This gap is filled by pol III and DNA ligase. The GATC sites are then methylated by Dam. Several human MMR proteins have been identified based on their homology to E. coli MMR proteins. These include human homologs of MutS and MutL. Although E. coli MutS and MutL proteins are homodimers, human MutS and MutL homologs are heterodimers. The role of hemimethylated dGATC sites as a signal for strand discrimination is not conserved from E. coli to human. Human MMR is presumed to be nick-directed in vivo, and is thought to discriminate daughter and template strands using a strand-specific nick.

## Genes
mutS (QNI11_21310): (GenBank) DNA mismatch repair protein MutS [K03555]
mutL (QNI11_20370): (GenBank) DNA mismatch repair endonuclease MutL [K03572]
QNI11_07240: UvrD-helicase domain-containing protein [K03657; EC 5.6.2.4]
xseA (QNI11_14900): (GenBank) exodeoxyribonuclease VII large subunit [K03601; EC 3.1.11.6]
QNI11_04340: exodeoxyribonuclease VII small subunit [K03602; EC 3.1.11.6]
recJ (QNI11_15785): (GenBank) single-stranded-DNA-specific exonuclease RecJ [K07462; EC 3.1.-.-]
ssb (QNI11_05855): (GenBank) single-stranded DNA-binding protein [K03111]
ssb (QNI11_11350): (GenBank) single-stranded DNA-binding protein [K03111]
QNI11_26895: single-stranded DNA-binding protein [K03111]
dnaE (QNI11_17830): (GenBank) DNA polymerase III subunit alpha [K02337; EC 2.7.7.7]
dnaN (QNI11_21645): (GenBank) DNA polymerase III subunit beta [K02338; EC 2.7.7.7]
QNI11_03305: DNA polymerase III subunit gamma/tau [K02343; EC 2.7.7.7]
QNI11_18310: DNA polymerase III subunit delta [K02340; EC 2.7.7.7]
QNI11_14290: DNA polymerase III subunit delta' [K02341; EC 2.7.7.7]
QNI11_13830: 3'-5' exonuclease [K02342; EC 2.7.7.7]
dnaQ (QNI11_21385): (GenBank) DNA polymerase III subunit epsilon [K02342; EC 2.7.7.7]
QNI11_07860: DNA polymerase III subunit chi [K02339; EC 2.7.7.7]
ligA (QNI11_11475): (GenBank) NAD-dependent DNA ligase LigA [K01972; EC 6.5.1.2]
